A KEGG organism pathway
Organism: Symmachiella dynata (Prokaryotes > Bacteria > Planctomycetota > Symmachiella)
The steps and any description are KEGG's general ones. This genome's genes are matched to them by orthology.

Reactions:
Sulfatide => Galactosylceramide. Sulfatide + H2O <=> Galactosylceramide + Sulfate (R04856, EC 3.1.6.1, 3.1.6.8). Catalysed by arylsulfatase: atsA_6 (Mal52_09040), atsA_14 (Mal52_17280), atsA_19 (Mal52_24280), atsA_26 (Mal52_39920), Mal52_40630, atsA_32 (Mal52_57070); arylsulfatase A: Mal52_15740, atsA_15 (Mal52_18210), atsA_17 (Mal52_20190), atsA_22 (Mal52_28200).
Lactosylceramide sulfate => Lactosylceramide. Lactosylceramide sulfate + H2O <=> Lactosylceramide + Sulfate (R12961, EC 3.1.6.8). Catalysed by arylsulfatase A: Mal52_15740, atsA_15, atsA_17, atsA_22.
Gangliotriaosylceramide-II3 sulfate => Lactosylceramide sulfate. Gangliotriaosylceramide-II3 sulfate + H2O <=> Lactosylceramide sulfate + N-Acetyl-D-galactosamine (R12963, EC 3.2.1.52). Catalysed by hexosaminidase: chb (Mal52_44690), exo_I (Mal52_45040).
GM4 => Galactosylceramide. Galactosylceramide + N-Acetylneuraminate <=> GM4 + H2O (R04018, EC 3.2.1.18). Catalysed by sialidase-1: nedA_2 (Mal52_33300), nedA_4 (Mal52_52720).
Globoside => alpha-D-Galactosyl-(1->4)-beta-D-galactosyl-(1->4)-beta-D-glucosyl-(1<->1)-ceramide. alpha-D-Galactosyl-(1->4)-beta-D-galactosyl-(1->4)-beta-D-glucosyl-(1<->1)-ceramide + N-Acetyl-D-galactosamine <=> Globoside + H2O (R04184, EC 3.2.1.52). Catalysed by hexosaminidase: chb, exo_I.
N-Acetyl-D-galactosaminyl-(N-acetylneuraminyl)-D-galactosyl-D-glucosylceramide => GM3. N-Acetyl-D-galactosaminyl-(N-acetylneuraminyl)-D-galactosyl-D-glucosylceramide + H2O <=> GM3 + N-Acetyl-D-galactosamine (R04586, EC 3.2.1.52). Catalysed by hexosaminidase: chb, exo_I.
GM3 => Lactosylceramide. Lactosylceramide + N-Acetylneuraminate <=> GM3 + H2O (R03491, EC 3.2.1.18). Catalysed by sialidase-1: nedA_2, nedA_4.
GA2 => Lactosylceramide. GA2 + H2O <=> Lactosylceramide + N-Acetyl-D-galactosamine (R03492, EC 3.2.1.52). Catalysed by hexosaminidase: chb, exo_I.

This pathway is Sphingolipid metabolism - Symmachiella dynata.
KEGG pathway sdyn00600
Class: Metabolism > Lipid metabolism
